RNA biosynthesis > organelle machinery > RNA polymerase activities > plastid-encoded RNA polymerase (PEP) complex
Arabidopsis thaliana, MapMan bin assignment (PLAZA 5.0)

Identifier: 15.6.1.2
Parent bin: RNA biosynthesis > organelle machinery > RNA polymerase activities
Child terms with annotated genes: RNA biosynthesis > organelle machinery > RNA polymerase activities > plastid-encoded RNA polymerase (PEP) complex > core components (4); RNA biosynthesis > organelle machinery > RNA polymerase activities > plastid-encoded RNA polymerase (PEP) complex > essential co-factor components (12); RNA biosynthesis > organelle machinery > RNA polymerase activities > plastid-encoded RNA polymerase (PEP) complex > regulatory co-factor components (14)

RNA biosynthesis > organelle machinery > RNA polymerase activities > plastid-encoded RNA polymerase (PEP) complex > core components (4):
rpoC1, rpoB, rpoC2, rpoA

RNA biosynthesis > organelle machinery > RNA polymerase activities > plastid-encoded RNA polymerase (PEP) complex > essential co-factor components (12):
FLN1, FLN2, FSD2, FSD3, MURE, PDE312, PTAC12, PTAC14, PTAC2, PTAC3, PTAC6, TRX z

RNA biosynthesis > organelle machinery > RNA polymerase activities > plastid-encoded RNA polymerase (PEP) complex > regulatory co-factor components (14):
- AT1G15730 (Cobalamin biosynthesis CobW-like protein)
- AT2G32650 (RmlC-like cupins superfamily protein)
- AT5G48470 (uncharacterized protein)
- OSB3 (organellar single-stranded DNA binding protein 3)
- OSB4 (organellar single-stranded DNA binding protein 4)
- PRIN2 (Serine/Threonine-kinase)
- PTAC13 (plastid transcriptionally active 13)
- PTAC15 (plastid transcriptionally active 15)
- PTAC16 (plastid transcriptionally active 16)
- PTAC17 (plastid transcriptionally active 17)
- PTAC18 (plastid transcriptionally active 18)
- PTAC5 (plastid transcriptionally active 5)
- PTAC7 (plastid transcriptionally active7)
- PTAC9 (plastid transcriptionally active 9)
